Glyoxylate and dicarboxylate metabolism in Pediococcus acidilactici ERR2221299
Subsystem of AGORA2 Pediococcus acidilactici ERR2221299, a genome-scale metabolic model of Pediococcus acidilactici ERR2221299, version 2.01. It holds 3 reactions and 2 genes.
Reactions are grouped by the subsystem they have in other AGORA2 strains.

reaction | equation | compartment | EC | gene rule | PMID
Phosphoglycolate Phosphatase | 2-phosphonatoglycolate(3-) + H2O → glycolate + phosphate | cytoplasm | 3.1.3.18 | ERR2221299.contigs.RAST.CDS.1437 | -
tartronate semialdehyde reductase irreversible | 2-Hydroxy-3-oxopropanoate + H+ + NADH → D-glycerate + NAD+ | cytoplasm | - | ERR2221299.contigs.RAST.CDS.402 | -
tartronate semialdehyde reductase, NADP | 2-Hydroxy-3-oxopropanoate + H+ + NADPH ⇌ D-glycerate + NADP+ | cytoplasm | 1.1.1.60 | ERR2221299.contigs.RAST.CDS.402 | -

Genes: ERR2221299.contigs.RAST.CDS.1437, ERR2221299.contigs.RAST.CDS.402